A KEGG organism pathway
Organism: Planococcus halotolerans (Prokaryotes > Bacteria > Bacilli > Planococcus)
Derived from the reference map by orthology, which does not show that the pathway is active here.
Only part of this genome's gene assignments is listed here.

[Genes]
* pfkA (DNR44_014110): 6-phosphofructokinase [K00850; EC 2.7.1.11]
* pnp (DNR44_010635): polyribonucleotide nucleotidyltransferase [K00962; EC 2.7.7.8]
* DNR44_015070: phosphopyruvate hydratase [K01689; EC 4.2.1.11]
* rho (DNR44_007615): transcription termination factor Rho [K03628]
* recQ (DNR44_006340): DNA helicase RecQ [K03654; EC 5.6.2.4]
* DNR44_011005: RecQ family ATP-dependent DNA helicase [K03654; EC 5.6.2.4]
* hfq (DNR44_010775): RNA chaperone Hfq [K03666]
* dnaK (DNR44_013150): molecular chaperone DnaK [K04043]
* groL (DNR44_000600): chaperonin GroEL [K04077; EC 5.6.1.7]
* DNR44_000800: DEAD/DEAH box helicase [K05592; EC 5.6.2.7]
* DNR44_006380: DEAD/DEAH box helicase [K05592; EC 5.6.2.7]
* rnr (DNR44_015055): ribonuclease R [K12573; EC 3.1.13.1]
* rny (DNR44_010725): ribonucrease Y [K18682; EC 3.1.-.-]

The pathway described above: RNA degradation - Planococcus halotolerans
KEGG pathway play03018
Class: Genetic Information Processing > Folding, sorting and degradation
